beta-Alanine metabolism - Francisella sp. MA067296
KEGG pathway frm00410
Organism: Francisella sp. MA067296 (Prokaryotes > Bacteria > other Gammaproteobacteria > Francisella)
Genes are placed on KEGG's reference pathway by orthology. The organism may not use every step.
Class: Metabolism > Metabolism of other amino acids

Reactions
* beta-Alanine => Pantothenate. ATP + (R)-Pantoate + beta-Alanine <=> AMP + Diphosphate + Pantothenate (R02473, EC 6.3.2.1). Catalysed by pantoate--beta-alanine ligase: BBG19_0439.
* L-Aspartate => beta-Alanine. L-Aspartate <=> beta-Alanine + CO2 (R00489, EC 4.1.1.11). Catalysed by aspartate 1-decarboxylase: BBG19_0438.

Compounds on the reference map, across all species
Acetyl-CoA; L-Aspartate; Malonyl-CoA; beta-Alanine; Propanoyl-CoA; Uracil; L-Histidine; 3-Oxopropanoate; Spermidine; 4-Aminobutanoate; Malonate; Carnosine; 5,6-Dihydrouracil; 4-Aminobutyraldehyde; Spermine; Propynoate; Pantothenate; Propenoyl-CoA; 1,3-Diaminopropane; 3-Hydroxypropanoate; N-Acetyl-beta-alanine; beta-Alanyl-N(pi)-methyl-L-histidine; beta-Alanyl-CoA; 3-Ureidopropionate; D-4'-Phosphopantothenate; Quinolinate; beta-Alanyl-L-arginine; beta-Alanyl-L-lysine; 3-Aminopropanal; 3-Hydroxypropionyl-CoA; beta-Nitropropanoate; 3-Aminopropiononitrile

Related pathways
* Fatty acid biosynthesis; Pyrimidine metabolism; Alanine, aspartate and glutamate metabolism; Arginine and proline metabolism; Cyanoamino acid metabolism; Propanoate metabolism; Pantothenate and CoA biosynthesis
